Organism: Clostridium acetireducens DSM 10703. Proteins placed by automatic annotation (unreviewed entries).

Sub-pathway: L-histidine from 5-phospho-alpha-D-ribose 1-diphosphate
Step 1 of 9: ATP phosphoribosyltransferase (EC 2.4.2.17). Genes: hisG (CLOACE_18050, A0A1E8EXG3)
  1-(5-phospho-beta-D-ribosyl)-ATP + diphosphate = 5-phospho-alpha-D-ribose 1-diphosphate + ATP [RHEA:18473]
Step 2 of 9: phosphoribosyl-ATP diphosphatase (EC 3.6.1.31). Genes: hisE (CLOACE_18120, A0A1E8EXX0)
  1-(5-phospho-beta-D-ribosyl)-ATP + H2O = 1-(5-phospho-beta-D-ribosyl)-5'-AMP + diphosphate + H(+) [RHEA:22828]
Step 3 of 9: phosphoribosyl-AMP cyclohydrolase (EC 3.5.4.19); phosphoribosyl-ATP diphosphatase (EC 3.6.1.31). Genes: hisI (CLOACE_18110, A0A1E8EX67)
  1-(5-phospho-beta-D-ribosyl)-5'-AMP + H2O = 1-(5-phospho-beta-D-ribosyl)-5-[(5-phospho-beta-D-ribosylamino)methylideneamino]imidazole-4-carboxamide [RHEA:20049]
  1-(5-phospho-beta-D-ribosyl)-ATP + H2O = 1-(5-phospho-beta-D-ribosyl)-5'-AMP + diphosphate + H(+) [RHEA:22828]
Step 4 of 9: 1-(5-phosphoribosyl)-5-[(5-phosphoribosylamino)methylideneamino]imidazole-4-carboxamide isomerase (EC 5.3.1.16). Genes: hisA (CLOACE_18090, A0A1E8EX79)
  1-(5-phospho-beta-D-ribosyl)-5-[(5-phospho-beta-D-ribosylamino)methylideneamino]imidazole-4-carboxamide = 5-[(5-phospho-1-deoxy-D-ribulos-1-ylimino)methylamino]-1-(5-phospho-beta-D-ribosyl)imidazole-4-carboxamide [RHEA:15469]
Step 5 of 9: imidazole glycerol-phosphate synthase (EC 4.3.2.10). Genes: hisF (CLOACE_18100, A0A1E8EX43)
  5-[(5-phospho-1-deoxy-D-ribulos-1-ylimino)methylamino]-1-(5-phospho-beta-D-ribosyl)imidazole-4-carboxamide + L-glutamine = D-erythro-1-(imidazol-4-yl)glycerol 3-phosphate + 5-amino-1-(5-phospho-beta-D-ribosyl)imidazole-4-carboxamide + L-glutamate + H(+) [RHEA:24793]
Step 6 of 9: imidazoleglycerol-phosphate dehydratase (EC 4.2.1.19). Genes: hisB (CLOACE_18080, A0A1E8EX58)
  D-erythro-1-(imidazol-4-yl)glycerol 3-phosphate = 3-(imidazol-4-yl)-2-oxopropyl phosphate + H2O [RHEA:11040]
Step 7 of 9: histidinol-phosphate transaminase (EC 2.6.1.9). Genes: hisC (CLOACE_18070, A0A1E8EXU3)
  L-histidinol phosphate + 2-oxoglutarate = 3-(imidazol-4-yl)-2-oxopropyl phosphate + L-glutamate [RHEA:23744]
Step 8 of 9: histidinol-phosphatase (EC 3.1.3.15). Genes: hisK (CLOACE_18140, A0A1E8EX63)
  L-histidinol phosphate + H2O = L-histidinol + phosphate [RHEA:14465]
Step 9 of 9: histidinol dehydrogenase (EC 1.1.1.23). Genes: hisD (CLOACE_18060, A0A1E8EX37)
  L-histidinol + 2 NAD(+) + H2O = L-histidine + 2 NADH + 3 H(+) [RHEA:20641]

Not placed at a step:
Other members. Genes: hisZ (CLOACE_18040, A0A1E8EX51)

Pathway: L-histidine biosynthesis (amino-acid biosynthesis) in Clostridium acetireducens DSM 10703.
